DTTP biosynthesis in Streptomyces hainanensis

Class: Pyrimidine metabolism. Proteins placed by automatic annotation (unreviewed entries).

Member: thymidylate synthase (FAD) (EC 2.1.1.148). Genes: thyX (E1283_15685, A0A4R4TAV8)
  dUMP + (6R)-5,10-methylene-5,6,7,8-tetrahydrofolate + NADPH + H(+) = dTMP + (6S)-5,6,7,8-tetrahydrofolate + NADP(+) [RHEA:29043]
